Escherichia coli RHB31-C08

Carbohydrate-active enzymes of this genome, by CAZy family (locus or protein name [GenBank protein]).
Taxonomy ID: 562
Lineage: cellular organisms; Bacteria; Pseudomonadati; Pseudomonadota; Gammaproteobacteria; Enterobacterales; Enterobacteriaceae; Escherichia
Glycoside Hydrolases (GH) in 13 proteins; GlycosylTransferases (GT) in 5 proteins

GH2
  HVY86_03825 (UidA) [QLN08614.1]
  HVY86_20145 (LacZ) [QLN11564.1]
  HVY86_11165 (EbgA) [QLN09936.1]
GH24
  HVY86_03530 [QLN08558.1]
  HVY86_24510 [QLN12632.1]
GH31
  HVY86_15260 (YihQ) [QLN10698.1]
  HVY86_14095 (YicI) [QLN10490.1]
GH38
  HVY86_21935 (MngB) [QLN11890.1]
GH63
  HVY86_11185 (YgjK) [QLN09940.1]
GH127
  HVY86_13700 [QLN10415.1]
GH186
  HVY86_00905 (MdoG) [QLN12063.1]
  HVY86_02590 (OpgD) [QLN08398.1]
GHnc
  HVY86_01140 (YceG) [QLN08138.1]
GT119
  HVY86_21455 (MrdB) [QLN11811.1]
  HVY86_18705 (FtsW) [QLN11308.1]
GT120
  HVY86_14850 (WzyE) [QLN10628.1]
GT121
  HVY86_13925 (WaaL) [QLN10457.1]
GT122
  HVY86_06135 [QLN09009.1]